Riboflavin metabolism - Castanea sativa (European chestnut)
KEGG pathway csaa00740
Organism: Castanea sativa (European chestnut) (Eukaryotes > Plants > Eudicots > Beech family)
The steps and any description are KEGG's general ones. This genome's genes are matched to them by orthology.
Only part of this genome's gene assignments is listed here.
Class: Metabolism > Metabolism of cofactors and vitamins

Riboflavin biosynthesis, plants and bacteria, GTP => riboflavin/FMN/FAD (module M00125, partly present):
Step 1: GTP => 2,5-Diamino-6-(5-phospho-D-ribosylamino)pyrimidin-4(3H)-one. GTP + 4 H2O <=> Formate + 2,5-Diamino-6-(5-phospho-D-ribosylamino)pyrimidin-4(3H)-one + 2 Orthophosphate (R00425, EC 3.5.4.25). Catalysed by 3,4-dihydroxy 2-butanone 4-phosphate synthase / GTP cyclohydrolase II: 142625100, 142643448.
Step 2: 2,5-Diamino-6-(5-phospho-D-ribosylamino)pyrimidin-4(3H)-one => 5-Amino-6-(5'-phosphoribosylamino)uracil. Reaction R03459.
Step 3: 5-Amino-6-(5'-phosphoribosylamino)uracil => 5-Amino-6-(5'-phospho-D-ribitylamino)uracil. Reaction R03458.
Step 4: 5-Amino-6-(5'-phospho-D-ribitylamino)uracil => 5-Amino-6-(1-D-ribitylamino)uracil. 5-Amino-6-(5'-phospho-D-ribitylamino)uracil + H2O <=> 5-Amino-6-(1-D-ribitylamino)uracil + Orthophosphate (R07280, EC 3.1.3.104). Catalysed by FMN hydrolase / 5-amino-6-(5-phospho-D-ribitylamino)uracil phosphatase: 142606683; 5-amino-6-(5-phospho-D-ribitylamino)uracil phosphatase: 142613300.
Step 5: New starting compound: D-Ribulose 5-phosphate => L-3,4-Dihydroxybutan-2-one 4-phosphate. D-Ribulose 5-phosphate <=> L-3,4-Dihydroxybutan-2-one 4-phosphate + Formate (R07281, EC 4.1.99.12). Catalysed by 3,4-dihydroxy 2-butanone 4-phosphate synthase / GTP cyclohydrolase II: 142625100, 142643448.
Step 6: 5-Amino-6-(1-D-ribitylamino)uracil + L-3,4-Dihydroxybutan-2-one 4-phosphate => 6,7-Dimethyl-8-(D-ribityl)lumazine. Reaction R04457.
Step 7: 6,7-Dimethyl-8-(D-ribityl)lumazine => Riboflavin. 2 6,7-Dimethyl-8-(D-ribityl)lumazine <=> Riboflavin + 5-Amino-6-(1-D-ribitylamino)uracil (R00066, EC 2.5.1.9). Catalysed by riboflavin synthase: 142640998.
Step 8: Riboflavin => FMN. Reaction R00549.
Step 9: FMN => FAD. ATP + FMN <=> Diphosphate + FAD (R00161, EC 2.7.7.2). Catalysed by FAD synthetase: 142640838.

Further reactions:
FMN => Riboflavin. FMN + H2O <=> Riboflavin + Orthophosphate (R00548, EC 3.1.3.102). Catalysed by FMN hydrolase / 5-amino-6-(5-phospho-D-ribitylamino)uracil phosphatase: 142606683.
FAD => FMN. FAD + H2O <=> AMP + FMN (R00160, EC 3.6.1.18, 3.6.1.9). Catalysed by ectonucleotide pyrophosphatase/phosphodiesterase family member 1/3: 142619775; ADP-ribose/FAD diphosphatase: 142609546.
Prenol => Dimethylallyl phosphate. Prenol + ATP <=> Dimethylallyl phosphate + ADP (R12897, EC 2.7.1.-). Catalysed by hydroxyethylthiazole kinase: 142623423.
